A KEGG organism pathway
Organism: Olleya sp. Bg11-27 (Prokaryotes > Bacteria > Bacteroidota > Olleya)
Projected from a reference pathway through KEGG orthologs, so not all of it need apply to this organism.

## Reaction sequence 1
(1) L-Methionine => S-Adenosyl-L-methionine. Orthophosphate + Diphosphate + S-Adenosyl-L-methionine <=> ATP + L-Methionine + H2O (R00177, EC 2.5.1.6). Catalysed by S-adenosylmethionine synthetase: CW732_06160.
(2) S-Adenosyl-L-methionine => S-Adenosyl-L-homocysteine. S-Adenosyl-L-methionine + DNA cytosine <=> S-Adenosyl-L-homocysteine + 5-Methylcytosine in DNA (R04858, EC 2.1.1.37). Catalysed by DNA (cytosine-5)-methyltransferase 1: CW732_00940.
(3) S-Adenosyl-L-homocysteine => L-Homocysteine. S-Adenosyl-L-homocysteine + H2O <=> Adenosine + L-Homocysteine (R00192, EC 3.13.2.1). Catalysed by adenosylhomocysteinase: CW732_04805.
(4) L-Serine + L-Homocysteine => L-Cystathionine. L-Serine + L-Homocysteine <=> L-Cystathionine + H2O (R01290, EC 4.2.1.22). Catalysed by cystathionine beta-synthase: CW732_13885, CW732_18185.

## Reaction sequence 2 (genes listed for only part of it)
(1) L-Aspartate => 4-Phospho-L-aspartate. ATP + L-Aspartate <=> ADP + 4-Phospho-L-aspartate (R00480, EC 2.7.2.4). Catalysed by aspartate kinase: CW732_04100, CW732_04985; bifunctional aspartokinase / homoserine dehydrogenase 1: CW732_06180, CW732_11805.
(2) 4-Phospho-L-aspartate => L-Aspartate 4-semialdehyde. L-Aspartate 4-semialdehyde + Orthophosphate + NADP+ <=> 4-Phospho-L-aspartate + NADPH + H+ (R02291, EC 1.2.1.11). Catalysed by aspartate-semialdehyde dehydrogenase: CW732_02460.
(3) L-Aspartate 4-semialdehyde <=> L-Homoserine. L-Homoserine + NAD+ <=> L-Aspartate 4-semialdehyde + NADH + H+ (R01773, EC 1.1.1.3). Catalysed by bifunctional aspartokinase / homoserine dehydrogenase 1: CW732_06180, CW732_11805. Alternatively: L-Homoserine + NADP+ <=> L-Aspartate 4-semialdehyde + NADPH + H+ (R01775, EC 1.1.1.3). Catalysed by bifunctional aspartokinase / homoserine dehydrogenase 1: CW732_06180, CW732_11805.
(4) L-Homoserine <=> O-Succinyl-L-homoserine. Reaction R01777. No gene is listed for this step.
(5) O-Succinyl-L-homoserine => L-Cystathionine. Reaction R03260. No gene is listed for this step.
(6) From the product of step 3: L-Homoserine => O-Phospho-L-homoserine. ATP + L-Homoserine <=> ADP + O-Phospho-L-homoserine (R01771, EC 2.7.1.39). Catalysed by homoserine kinase: CW732_11800.
(7) O-Phospho-L-homoserine => L-Cystathionine. Reaction R13363. No gene is listed for this step.
(8) L-Cystathionine => L-Homocysteine. L-Cystathionine + H2O <=> L-Homocysteine + Ammonia + Pyruvate (R01286, EC 4.4.1.13). Catalysed by cysteine-S-conjugate beta-lyase: CW732_16040; cysteine-S-conjugate beta-lyase: CW732_11090.
(9) L-Homocysteine => L-Methionine. 5-Methyltetrahydrofolate + L-Homocysteine <=> Tetrahydrofolate + L-Methionine (R00946, EC 2.1.1.13). Catalysed by 5-methyltetrahydrofolate--homocysteine methyltransferase: CW732_06195, metH (CW732_06205).

## Further reactions
- S-Adenosyl-L-methionine => S-Adenosylmethioninamine. S-Adenosyl-L-methionine + H+ <=> S-Adenosylmethioninamine + CO2 (R00178, EC 4.1.1.50). Catalysed by S-adenosylmethionine decarboxylase: speD (CW732_14180).
- S-Adenosylmethioninamine => 5'-Methylthioadenosine. S-Adenosylmethioninamine + Putrescine <=> 5'-Methylthioadenosine + Spermidine (R01920, EC 2.5.1.16). Catalysed by spermidine synthase: CW732_14200.
- 5-Methylthio-D-ribose => S-Methyl-5-thio-D-ribose 1-phosphate. ATP + 5-Methylthio-D-ribose <=> ADP + S-Methyl-5-thio-D-ribose 1-phosphate (R04143, EC 2.7.1.100). Catalysed by 5-methylthioribose kinase: CW732_12645.
- L-Cystathionine <=> L-Cysteine. L-Cystathionine + H2O <=> L-Cysteine + Ammonia + 2-Oxobutanoate (R01001, EC 4.4.1.1). Catalysed by cystathionine gamma-lyase: CW732_01890.
- L-Serine <=> O-Acetyl-L-serine. L-Serine + Acetyl-CoA <=> O-Acetyl-L-serine + CoA (R00586, EC 2.3.1.30). Catalysed by serine O-acetyltransferase: CW732_06245, CW732_09120.
- L-Methionine => Methanethiol. L-Methionine + H2O <=> Methanethiol + Ammonia + 2-Oxobutanoate (R00654, EC 4.4.1.11). Catalysed by methionine-gamma-lyase: CW732_11230.
- Methanethiol => L-Methionine. O-Acetyl-L-homoserine + Methanethiol <=> L-Methionine + Acetate (R00651, EC 2.5.1.49). Catalysed by O-acetylhomoserine (thiol)-lyase: CW732_06170.
- O-Acetyl-L-homoserine => L-Homocysteine. O-Acetyl-L-homoserine + Hydrogen sulfide <=> L-Homocysteine + Acetate (R01287, EC 2.5.1.49). Catalysed by O-acetylhomoserine (thiol)-lyase: CW732_06170.
- O-Acetyl-L-homoserine => L-Homocysteine. O-Acetyl-L-homoserine + Thiosulfate + Thioredoxin + H+ <=> L-Homocysteine + Sulfite + Thioredoxin disulfide + Acetate (R02026). Catalysed by O-acetylhomoserine (thiol)-lyase: CW732_06170.
- 2-Oxobutanoate <=> (S)-2-Aminobutanoate. (S)-2-Aminobutanoate + 2-Oxoglutarate <=> 2-Oxobutanoate + L-Glutamate (R10991, EC 2.6.1.42). Catalysed by branched-chain amino acid aminotransferase: CW732_09950, CW732_17335.
- O-Succinyl-L-homoserine => L-Homocysteine. O-Succinyl-L-homoserine + Hydrogen sulfide <=> L-Homocysteine + Succinate (R01288, EC 2.5.1.-). Catalysed by O-succinylhomoserine sulfhydrylase: CW732_06185.
- L-Cysteine <=> Pyruvate. L-Cysteine + H2O <=> Hydrogen sulfide + Pyruvate + Ammonia (R00782, EC 4.4.1.1, 4.4.1.13). Catalysed by cystathionine gamma-lyase: CW732_01890; cysteine-S-conjugate beta-lyase: CW732_16040; cysteine-S-conjugate beta-lyase: CW732_11090.
- 3-Sulfino-L-alanine <=> L-Alanine + Sulfur dioxide (R00863, EC 4.1.1.12). Catalysed by aspartate 4-decarboxylase: CW732_12970.
- 3-Sulfino-L-alanine => 3-Sulfinylpyruvate. 3-Sulfino-L-alanine + 2-Oxoglutarate <=> 3-Sulfinylpyruvate + L-Glutamate (R02619, EC 2.6.1.1). Catalysed by aspartate aminotransferase: CW732_06145, CW732_07160.
- Mercaptopyruvate => Pyruvate. Mercaptopyruvate + Thioredoxin <=> Hydrogen sulfide + Pyruvate + Thioredoxin disulfide (R03105, EC 2.8.1.2). Catalysed by thiosulfate/3-mercaptopyruvate sulfurtransferase: CW732_12150.
- L-Cysteine <=> Mercaptopyruvate. L-Cysteine + 2-Oxoglutarate <=> Mercaptopyruvate + Glutamate (R00896, EC 2.6.1.1). Catalysed by aspartate aminotransferase: CW732_06145, CW732_07160.
- L-Cysteate <=> 3-Sulfopyruvate. L-Cysteate + 2-Oxoglutarate <=> 3-Sulfopyruvate + L-Glutamate (R02433, EC 2.6.1.1). Catalysed by aspartate aminotransferase: CW732_06145, CW732_07160.
- L-Cystine => Thiocysteine. L-Cystine + H2O <=> Pyruvate + Ammonia + Thiocysteine (R02408, EC 4.4.1.1, 4.4.1.13). Catalysed by cystathionine gamma-lyase: CW732_01890; cysteine-S-conjugate beta-lyase: CW732_16040; cysteine-S-conjugate beta-lyase: CW732_11090.
- L-Serine => Dehydroalanine. L-Serine <=> Dehydroalanine + H2O (R00590, EC 4.3.1.17). Catalysed by L-serine dehydratase: CW732_11365.
- O-Phospho-L-serine <=> 3-Phosphonooxypyruvate. O-Phospho-L-serine + 2-Oxoglutarate <=> 3-Phosphonooxypyruvate + L-Glutamate (R04173, EC 2.6.1.52). Catalysed by phosphoserine aminotransferase: CW732_13625.
- 3-Phosphonooxypyruvate <=> 3-Phospho-D-glycerate. 3-Phospho-D-glycerate + NAD+ <=> 3-Phosphonooxypyruvate + NADH + H+ (R01513, EC 1.1.1.95). Catalysed by D-3-phosphoglycerate dehydrogenase / 2-oxoglutarate reductase: CW732_05015, CW732_13630.
- O-Acetyl-L-serine => S-Sulfo-L-cysteine. O-Acetyl-L-serine + Thiosulfate <=> S-Sulfo-L-cysteine + Acetate (R03132, EC 2.5.1.144). Catalysed by S-sulfo-L-cysteine synthase (O-acetyl-L-serine-dependent): cysM (CW732_06250).
- L-Methionine S-oxide => L-Methionine. L-Methionine + Thioredoxin disulfide + H2O <=> L-Methionine S-oxide + Thioredoxin (R02025, EC 1.8.4.14). Catalysed by L-methionine (R)-S-oxide reductase: CW732_06615.
- (2R)-3-Sulfolactate <=> 3-Sulfopyruvate. (2R)-3-Sulfolactate + NAD+ <=> 3-Sulfopyruvate + NADH + H+ (R07136, EC 1.1.1.37). Catalysed by malate dehydrogenase: CW732_17740.

The pathway described above: Cysteine and methionine metabolism - Olleya sp. Bg11-27
KEGG pathway oll00270
Class: Metabolism > Amino acid metabolism

Cysteine and methionine are sulfur-containing amino acids. Cysteine is synthesized from serine through different pathways in different organism groups. In bacteria and plants, cysteine is converted from serine (via acetylserine) by transfer of hydrogen sulfide. In animals, methionine-derived homocysteine is used as sulfur source and its condensation product with serine (cystathionine) is converted to cysteine. Cysteine is metabolized to pyruvate in multiple routes. Methionine is an essential amino acid, which animals cannot synthesize. In bacteria and plants, methionine is synthesized from aspartate. S-Adenosylmethionine (SAM), synthesized from methionine and ATP, is a methyl group donor in many important transfer reactions including DNA methylation for regulation of gene expression. SAM may also be used to regenerate methionine in the methionine salvage pathway.

## Modules complete in this genome
- Methionine degradation (M00035)
- Cysteine biosynthesis, homocysteine + serine => cysteine (M00338)
